DUMP biosynthesis in Haemonchus placei

Class: Pyrimidine metabolism. Proteins placed by automatic annotation (unreviewed entries).

Sub-pathway: dUMP from dCTP (dUTP route)
Step 2 of 2: dUTP diphosphatase (EC 3.6.1.23). Genes: HPLM_LOCUS21194 (A0A0N4XA10)
  dUTP + H2O = dUMP + diphosphate + H(+) [RHEA:10248]
